Fructose and mannose metabolism - Proteus sp. CD3
KEGG pathway prot00051
Organism: Proteus sp. CD3 (Prokaryotes > Bacteria > Enterobacteria > Proteus)
Derived from the reference map by orthology, which does not show that the pathway is active here.
Class: Metabolism > Carbohydrate metabolism

[Reactions]
  D-Fructose => D-Fructose 6-phosphate. ATP + D-Fructose <=> ADP + D-Fructose 6-phosphate (R00760, EC 2.7.1.4). Catalysed by fructokinase: BTA34_12850.
  D-Fructose 6-phosphate => D-Fructose 1,6-bisphosphate. ATP + D-Fructose 6-phosphate <=> ADP + D-Fructose 1,6-bisphosphate (R00756, EC 2.7.1.11). Catalysed by 6-phosphofructokinase 1: BTA34_17205.
  D-Fructose 1,6-bisphosphate => D-Fructose 6-phosphate. D-Fructose 1,6-bisphosphate + H2O <=> D-Fructose 6-phosphate + Orthophosphate (R00762, EC 3.1.3.11). Catalysed by fructose-1,6-bisphosphatase II: BTA34_09150; fructose-1,6-bisphosphatase I: BTA34_00090.
  D-Fructose 1,6-bisphosphate <=> D-Glyceraldehyde 3-phosphate. D-Fructose 1,6-bisphosphate <=> Glycerone phosphate + D-Glyceraldehyde 3-phosphate (R01068, EC 4.1.2.13). Catalysed by fructose-bisphosphate aldolase, class II: BTA34_02875; fructose-bisphosphate aldolase, class I: BTA34_09510.
  D-Glyceraldehyde 3-phosphate <=> Glycerone phosphate (R01015, EC 5.3.1.1). Catalysed by triosephosphate isomerase (TIM): BTA34_17215.
  D-Fructose 1-phosphate <=> Glycerone phosphate + D-Glyceraldehyde (R02568, EC 4.1.2.13). Catalysed by fructose-bisphosphate aldolase, class II: BTA34_02875; fructose-bisphosphate aldolase, class I: BTA34_09510.
  D-Fructose 1-phosphate => D-Fructose 1,6-bisphosphate. ATP + D-Fructose 1-phosphate <=> ADP + D-Fructose 1,6-bisphosphate (R13203, EC 2.7.1.56). Catalysed by 1-phosphofructokinase: BTA34_05280, BTA34_12680.
  alpha-D-Glucose <=> D-Fructose (R00878, EC 5.3.1.5). Catalysed by xylose isomerase: BTA34_07385.
  D-Allose 6-phosphate <=> D-Allulose 6-phosphate (R09030, EC 5.3.1.6). Catalysed by ribose 5-phosphate isomerase B: BTA34_14295.
  D-Mannitol 1-phosphate <=> Mannitol. D-Mannitol 1-phosphate + H2O <=> Mannitol + Orthophosphate (R02167, EC 3.1.3.22). Catalysed by mannitol-1-/sugar-/sorbitol-6-phosphatase: BTA34_10500; mannitol-1-/sugar-/sorbitol-6-/2-deoxyglucose-6-phosphatase: BTA34_06350.
